# Nucleotide metabolism > purines > catabolism > allantoinase

Organism: Miscanthus sinensis
Source: MapMan bin assignment (PLAZA 5.0)

Genes assigned to this bin (2):
- Misin11G264800
- Misin12G277600

Identifier: 6.1.5.7
Parent bin: Nucleotide metabolism > purines > catabolism
